L-phenylalanine biosynthesis in Sphingobacterium wenxiniae

Class: Amino-acid biosynthesis. Proteins placed by automatic annotation (unreviewed entries).

Sub-pathway: phenylpyruvate from prephenate
Step 1 of 1: prephenate dehydratase (EC 4.2.1.51). Genes: SAMN05660206_105100 (A0A1I6SV58)
  prephenate + H(+) = 3-phenylpyruvate + CO2 + H2O [RHEA:21648]
